A KEGG organism pathway
Organism: Shewanella psychropiezotolerans (Prokaryotes > Bacteria > other Gammaproteobacteria > Shewanella)
Derived from the reference map by orthology, which does not show that the pathway is active here.
Only part of this genome's gene assignments is listed here.

## Reaction sequence 1 (genes listed for only part of it)
1. Palmitoyl-CoA => trans-Hexadec-2-enoyl-CoA. Palmitoyl-CoA + FAD <=> trans-Hexadec-2-enoyl-CoA + FADH2 (R01279, EC 1.3.99.-). Catalysed by acyl-CoA dehydrogenase: FM037_15615.
2. trans-Hexadec-2-enoyl-CoA <=> (S)-3-Hydroxyhexadecanoyl-CoA. (S)-3-Hydroxyhexadecanoyl-CoA <=> trans-Hexadec-2-enoyl-CoA + H2O (R04738, EC 4.2.1.17). Catalysed by 3-hydroxyacyl-CoA dehydrogenase / enoyl-CoA hydratase / 3-hydroxybutyryl-CoA epimerase: fadJ (FM037_18595); 3-hydroxyacyl-CoA dehydrogenase / enoyl-CoA hydratase / 3-hydroxybutyryl-CoA epimerase / enoyl-CoA isomerase: fadB (FM037_00115).
3. (S)-3-Hydroxyhexadecanoyl-CoA <=> 3-Oxopalmitoyl-CoA. (S)-3-Hydroxyhexadecanoyl-CoA + NAD+ <=> 3-Oxopalmitoyl-CoA + NADH + H+ (R04737, EC 1.1.1.35). Catalysed by 3-hydroxyacyl-CoA dehydrogenase / enoyl-CoA hydratase / 3-hydroxybutyryl-CoA epimerase: fadJ; 3-hydroxyacyl-CoA dehydrogenase / enoyl-CoA hydratase / 3-hydroxybutyryl-CoA epimerase / enoyl-CoA isomerase: fadB.
4. 3-Oxopalmitoyl-CoA <=> Tetradecanoyl-CoA + Acetyl-CoA. Tetradecanoyl-CoA + Acetyl-CoA <=> CoA + 3-Oxopalmitoyl-CoA (R03991, EC 2.3.1.16). Catalysed by acetyl-CoA acyltransferase: fadA (FM037_00110), fadI (FM037_18600).
5. Tetradecanoyl-CoA => trans-Tetradec-2-enoyl-CoA. Tetradecanoyl-CoA + FAD <=> trans-Tetradec-2-enoyl-CoA + FADH2 (R03990, EC 1.3.99.-). Catalysed by acyl-CoA dehydrogenase: FM037_15615.
6. trans-Tetradec-2-enoyl-CoA <=> (S)-3-Hydroxytetradecanoyl-CoA. (S)-3-Hydroxytetradecanoyl-CoA <=> trans-Tetradec-2-enoyl-CoA + H2O (R04740, EC 4.2.1.17). Catalysed by 3-hydroxyacyl-CoA dehydrogenase / enoyl-CoA hydratase / 3-hydroxybutyryl-CoA epimerase: fadJ; 3-hydroxyacyl-CoA dehydrogenase / enoyl-CoA hydratase / 3-hydroxybutyryl-CoA epimerase / enoyl-CoA isomerase: fadB.
7. (S)-3-Hydroxytetradecanoyl-CoA <=> 3-Oxotetradecanoyl-CoA. (S)-3-Hydroxytetradecanoyl-CoA + NAD+ <=> 3-Oxotetradecanoyl-CoA + NADH (R04739, EC 1.1.1.35). Catalysed by 3-hydroxyacyl-CoA dehydrogenase / enoyl-CoA hydratase / 3-hydroxybutyryl-CoA epimerase: fadJ; 3-hydroxyacyl-CoA dehydrogenase / enoyl-CoA hydratase / 3-hydroxybutyryl-CoA epimerase / enoyl-CoA isomerase: fadB.
8. 3-Oxotetradecanoyl-CoA <=> Lauroyl-CoA + Acetyl-CoA. Lauroyl-CoA + Acetyl-CoA <=> CoA + 3-Oxotetradecanoyl-CoA (R03858, EC 2.3.1.16). Catalysed by acetyl-CoA acyltransferase: fadA, fadI.
9. Lauroyl-CoA => 2-trans-Dodecenoyl-CoA. Lauroyl-CoA + FAD <=> 2-trans-Dodecenoyl-CoA + FADH2 (R03857, EC 1.3.99.-). Catalysed by acyl-CoA dehydrogenase: FM037_15615.
10. 2-trans-Dodecenoyl-CoA <=> (S)-3-Hydroxydodecanoyl-CoA. (S)-3-Hydroxydodecanoyl-CoA <=> 2-trans-Dodecenoyl-CoA + H2O (R04170, EC 4.2.1.17). Catalysed by 3-hydroxyacyl-CoA dehydrogenase / enoyl-CoA hydratase / 3-hydroxybutyryl-CoA epimerase: fadJ; 3-hydroxyacyl-CoA dehydrogenase / enoyl-CoA hydratase / 3-hydroxybutyryl-CoA epimerase / enoyl-CoA isomerase: fadB.
11. (S)-3-Hydroxydodecanoyl-CoA <=> 3-Oxododecanoyl-CoA. (S)-3-Hydroxydodecanoyl-CoA + NAD+ <=> 3-Oxododecanoyl-CoA + NADH + H+ (R04741, EC 1.1.1.35). Catalysed by 3-hydroxyacyl-CoA dehydrogenase / enoyl-CoA hydratase / 3-hydroxybutyryl-CoA epimerase: fadJ; 3-hydroxyacyl-CoA dehydrogenase / enoyl-CoA hydratase / 3-hydroxybutyryl-CoA epimerase / enoyl-CoA isomerase: fadB.
12. 3-Oxododecanoyl-CoA <=> Decanoyl-CoA + Acetyl-CoA. Decanoyl-CoA + Acetyl-CoA <=> CoA + 3-Oxododecanoyl-CoA (R04742, EC 2.3.1.16). Catalysed by acetyl-CoA acyltransferase: fadA, fadI.
13. Decanoyl-CoA => trans-Dec-2-enoyl-CoA. Decanoyl-CoA + FAD <=> trans-Dec-2-enoyl-CoA + FADH2 (R04754, EC 1.3.99.-). Catalysed by acyl-CoA dehydrogenase: FM037_15615.
14. trans-Dec-2-enoyl-CoA <=> (S)-Hydroxydecanoyl-CoA. (S)-Hydroxydecanoyl-CoA <=> trans-Dec-2-enoyl-CoA + H2O (R04744, EC 4.2.1.17). Catalysed by 3-hydroxyacyl-CoA dehydrogenase / enoyl-CoA hydratase / 3-hydroxybutyryl-CoA epimerase: fadJ; 3-hydroxyacyl-CoA dehydrogenase / enoyl-CoA hydratase / 3-hydroxybutyryl-CoA epimerase / enoyl-CoA isomerase: fadB.
15. (S)-Hydroxydecanoyl-CoA <=> 3-Oxodecanoyl-CoA. Reaction R04743.
16. 3-Oxodecanoyl-CoA <=> Octanoyl-CoA + Acetyl-CoA. Octanoyl-CoA + Acetyl-CoA <=> CoA + 3-Oxodecanoyl-CoA (R03778, EC 2.3.1.16). Catalysed by acetyl-CoA acyltransferase: fadA, fadI.
17. Octanoyl-CoA => trans-Oct-2-enoyl-CoA. Octanoyl-CoA + FAD <=> trans-Oct-2-enoyl-CoA + FADH2 (R03777, EC 1.3.99.-). Catalysed by acyl-CoA dehydrogenase: FM037_15615.
18. trans-Oct-2-enoyl-CoA <=> (S)-3-Hydroxyoctanoyl-CoA. (S)-3-Hydroxyoctanoyl-CoA <=> trans-Oct-2-enoyl-CoA + H2O (R04746, EC 4.2.1.17). Catalysed by 3-hydroxyacyl-CoA dehydrogenase / enoyl-CoA hydratase / 3-hydroxybutyryl-CoA epimerase: fadJ; 3-hydroxyacyl-CoA dehydrogenase / enoyl-CoA hydratase / 3-hydroxybutyryl-CoA epimerase / enoyl-CoA isomerase: fadB.
19. (S)-3-Hydroxyoctanoyl-CoA <=> 3-Oxooctanoyl-CoA. (S)-3-Hydroxyoctanoyl-CoA + NAD+ <=> 3-Oxooctanoyl-CoA + NADH + H+ (R04745, EC 1.1.1.35). Catalysed by 3-hydroxyacyl-CoA dehydrogenase / enoyl-CoA hydratase / 3-hydroxybutyryl-CoA epimerase: fadJ; 3-hydroxyacyl-CoA dehydrogenase / enoyl-CoA hydratase / 3-hydroxybutyryl-CoA epimerase / enoyl-CoA isomerase: fadB.
20. 3-Oxooctanoyl-CoA <=> Hexanoyl-CoA + Acetyl-CoA. Hexanoyl-CoA + Acetyl-CoA <=> CoA + 3-Oxooctanoyl-CoA (R04747, EC 2.3.1.16). Catalysed by acetyl-CoA acyltransferase: fadA, fadI.
21. Hexanoyl-CoA => trans-Hex-2-enoyl-CoA. Hexanoyl-CoA + FAD <=> trans-Hex-2-enoyl-CoA + FADH2 (R04751, EC 1.3.99.-). Catalysed by acyl-CoA dehydrogenase: FM037_15615.
22. trans-Hex-2-enoyl-CoA <=> (S)-Hydroxyhexanoyl-CoA. (S)-Hydroxyhexanoyl-CoA <=> trans-Hex-2-enoyl-CoA + H2O (R04749, EC 4.2.1.17). Catalysed by 3-hydroxyacyl-CoA dehydrogenase / enoyl-CoA hydratase / 3-hydroxybutyryl-CoA epimerase: fadJ; 3-hydroxyacyl-CoA dehydrogenase / enoyl-CoA hydratase / 3-hydroxybutyryl-CoA epimerase / enoyl-CoA isomerase: fadB.
23. (S)-Hydroxyhexanoyl-CoA <=> 3-Oxohexanoyl-CoA. (S)-Hydroxyhexanoyl-CoA + NAD+ <=> 3-Oxohexanoyl-CoA + NADH + H+ (R04748, EC 1.1.1.35). Catalysed by 3-hydroxyacyl-CoA dehydrogenase / enoyl-CoA hydratase / 3-hydroxybutyryl-CoA epimerase: fadJ; 3-hydroxyacyl-CoA dehydrogenase / enoyl-CoA hydratase / 3-hydroxybutyryl-CoA epimerase / enoyl-CoA isomerase: fadB.
24. 3-Oxohexanoyl-CoA <=> Butanoyl-CoA + Acetyl-CoA. Acetyl-CoA + Butanoyl-CoA <=> CoA + 3-Oxohexanoyl-CoA (R01177, EC 2.3.1.16, 2.3.1.9). Catalysed by acetyl-CoA C-acetyltransferase: FM037_19765; acetyl-CoA acyltransferase: fadA, fadI.
25. Butanoyl-CoA => Crotonoyl-CoA. Butanoyl-CoA + FAD <=> FADH2 + Crotonoyl-CoA (R01175, EC 1.3.99.-). Catalysed by acyl-CoA dehydrogenase: FM037_15615.
26. Crotonoyl-CoA <=> (S)-3-Hydroxybutanoyl-CoA. (S)-3-Hydroxybutanoyl-CoA <=> Crotonoyl-CoA + H2O (R03026, EC 4.2.1.17). Catalysed by 3-hydroxyacyl-CoA dehydrogenase / enoyl-CoA hydratase / 3-hydroxybutyryl-CoA epimerase: fadJ; 3-hydroxyacyl-CoA dehydrogenase / enoyl-CoA hydratase / 3-hydroxybutyryl-CoA epimerase / enoyl-CoA isomerase: fadB.
27. (S)-3-Hydroxybutanoyl-CoA <=> Acetoacetyl-CoA. (S)-3-Hydroxybutanoyl-CoA + NAD+ <=> Acetoacetyl-CoA + NADH + H+ (R01975, EC 1.1.1.35). Catalysed by 3-hydroxyacyl-CoA dehydrogenase / enoyl-CoA hydratase / 3-hydroxybutyryl-CoA epimerase: fadJ; 3-hydroxyacyl-CoA dehydrogenase / enoyl-CoA hydratase / 3-hydroxybutyryl-CoA epimerase / enoyl-CoA isomerase: fadB.
28. Acetoacetyl-CoA <=> Acetyl-CoA. 2 Acetyl-CoA <=> CoA + Acetoacetyl-CoA (R00238, EC 2.3.1.16, 2.3.1.9). Catalysed by acetyl-CoA C-acetyltransferase: FM037_19765; acetyl-CoA acyltransferase: fadA, fadI.

## Further reactions
- Hexadecanoic acid <=> Palmitoyl-CoA. ATP + Hexadecanoic acid + CoA <=> AMP + Palmitoyl-CoA + Diphosphate (R01280, EC 6.2.1.3). Catalysed by long-chain-fatty-acid---CoA ligase: fadD (FM037_16065), FM037_18145, FM037_23265, FM037_26415, FM037_27880.
- (S)-3-Hydroxybutanoyl-CoA <=> (R)-3-Hydroxybutanoyl-CoA (R03276, EC 5.1.2.3). Catalysed by 3-hydroxyacyl-CoA dehydrogenase / enoyl-CoA hydratase / 3-hydroxybutyryl-CoA epimerase: fadJ; 3-hydroxyacyl-CoA dehydrogenase / enoyl-CoA hydratase / 3-hydroxybutyryl-CoA epimerase / enoyl-CoA isomerase: fadB.
- Glutaryl-CoA => Crotonoyl-CoA. Glutaryl-CoA + FAD <=> FADH2 + Crotonoyl-CoA + CO2 (R02487, EC 1.3.8.6). Catalysed by glutaryl-CoA dehydrogenase: FM037_22875.
- cis,cis-3,6-Dodecadienoyl-CoA <=> trans,cis-Lauro-2,6-dienoyl-CoA (R04756, EC 5.3.3.8). Catalysed by 3-hydroxyacyl-CoA dehydrogenase / enoyl-CoA hydratase / 3-hydroxybutyryl-CoA epimerase / enoyl-CoA isomerase: fadB.
- Primary alcohol <=> Aldehyde. Primary alcohol + NAD+ <=> Aldehyde + NADH + H+ (R00623, EC 1.1.1.1). Catalysed by S-(hydroxymethyl)glutathione dehydrogenase / alcohol dehydrogenase: FM037_06640; acetaldehyde dehydrogenase / alcohol dehydrogenase: adhE (FM037_13030); alcohol dehydrogenase: yiaY (FM037_21050).

This pathway is Fatty acid degradation - Shewanella psychropiezotolerans.
KEGG pathway spsh00071
Class: Metabolism > Lipid metabolism

## Modules complete in this genome
- beta-Oxidation, acyl-CoA synthesis (M00086)
- beta-Oxidation (M00087)
